Purine metabolism in unclassified Clostridiales 2 (metagenomic species pangenome msp_1855)
Subsystem of Gut microbiome atlas model msp_1855, a genome-scale metabolic model of unclassified Clostridiales 2 (metagenomic species pangenome msp_1855). It holds 47 reactions.
The model file names no subsystems; reactions are grouped by the subsystem or pathway that their identifiers have in BiGG, VMH, KEGG or MetaCyc, so a group may be only a fragment of its pathway.

- H2O + ATP => ADP + Phosphate + H+ in the cytosol. ATP phosphohydrolase (protein-secreting) (EC 3.6.1.3, 3.6.1.5, 3.6.1.8, 3.6.1.15, 3.6.3.1, 3.6.3.2, 3.6.3.3, 3.6.3.4, 3.6.3.5, 3.6.3.6, 3.6.3.7, 3.6.3.8, 3.6.3.9, 3.6.3.10, 3.6.3.11, 3.6.3.12, 3.6.3.14, 3.6.3.15, 3.6.3.16, 3.6.3.17, 3.6.3.18, 3.6.3.19, 3.6.3.20, 3.6.3.21, 3.6.3.22, 3.6.3.23, 3.6.3.24, 3.6.3.25, 3.6.3.26, 3.6.3.27, 3.6.3.28, 3.6.3.29, 3.6.3.30, 3.6.3.31, 3.6.3.32, 3.6.3.33, 3.6.3.34, 3.6.3.35, 3.6.3.36, 3.6.3.37, 3.6.3.38, 3.6.3.39, 3.6.3.40, 3.6.3.41, 3.6.3.42, 3.6.3.43, 3.6.3.44, 3.6.3.46, 3.6.3.47, 3.6.3.48, 3.6.3.49, 3.6.3.50, 3.6.3.51, 3.6.3.52, 3.6.3.53, 3.6.4.1, 3.6.4.2, 3.6.4.3, 3.6.4.4, 3.6.4.5, 3.6.4.6, 3.6.4.7, 3.6.4.8, 3.6.4.9, 3.6.4.10, 3.6.4.11, 3.6.1.-), no gene assigned.
- ATP => PPi + cAMP in the cytosol. ATP pyrophosphate-lyase (cyclizing) (EC 4.6.1.1), no gene assigned.
- ATP + AMP <=> 2 ADP in the cytosol. ATP:AMP phosphotransferase (EC 2.7.4.3), no gene assigned.
- H2O + AMP <=> ribose-5-phosphate + Adenine in the cytosol. AMP phosphoribohydrolase (EC 3.2.2.4), no gene assigned.
- PRPP + Adenine => PPi + AMP in the cytosol. AMP:pyrophosphate phosphoribosyltransferase (EC 2.4.2.7, 2.4.2.8), no gene assigned.
- Phosphate + H+ + Adenosine <=> Adenine + Ribose 1-phosphate in the cytosol. Adenosine:orthophosphate ribosyltransferase (EC 2.4.2.1), no gene assigned.
- Phosphate + H+ + Deoxyadenosine <=> Adenine + deoxyribose-1-phosphate in the cytosol. Deoxyadenosine:orthophosphate ribosyltransferase (EC 2.4.2.1, 2.4.2.4), no gene assigned.
- Phosphate + H+ + Deoxyguanosine <=> Guanine + deoxyribose-1-phosphate in the cytosol. Deoxyguanosine:orthophosphate ribosyltransferase (EC 2.4.2.1, 2.4.2.4), no gene assigned.
- PRPP + Guanine => PPi + GMP in the cytosol. GMP:pyrophosphate phosphoribosyltransferase (EC 2.4.2.7, 2.4.2.8, 2.4.2.22), no gene assigned.
- ATP + GMP <=> ADP + GDP in the cytosol. ATP:(d)GMP phosphotransferase (EC 2.7.4.8), no gene assigned.
- H2O + GMP => Phosphate + H+ + Guanosine in the cytosol. Guanosine 5'-monophosphate phosphohydrolase (EC 3.1.3.5, 3.1.3.5), no gene assigned.
- Phosphate + H+ + Guanosine <=> Guanine + Ribose 1-phosphate in the cytosol. guanosine:orthophosphate ribosyltransferase (EC 2.4.2.1, 2.4.2.15), no gene assigned.
- H2O + H+ + Guanine => NH3 + XAN in the cytosol. Guanine aminohydrolase (EC 3.5.4.3), no gene assigned.
- PRPP + XAN => PPi + XMP in the cytosol. XMP:pyrophosphate phosphoribosyltransferase (EC 2.4.2.22, 2.4.2.8), no gene assigned.
- H2O + NAD + IMP <=> NADH + H+ + XMP in the cytosol. IMP:NAD+ oxidoreductase (EC 1.1.1.205), no gene assigned.
- H2O + ATP + L-Glutamine + XMP => PPi + AMP + L-Glutamate + H+ + GMP in the cytosol. Xanthosine-5'-phosphate:L-glutamine amido-ligase (AMP-forming) (EC 6.3.5.2), no gene assigned.
- H2O + XMP => Phosphate + H+ + Xanthosine in the cytosol. Xanthosine 5'-phosphate phosphohydrolase (EC 3.1.3.5, 3.1.3.5), no gene assigned.
- Phosphate + H+ + Xanthosine <=> XAN + Ribose 1-phosphate in the cytosol. Xanthosine:orthophosphate ribosyltransferase (EC 2.4.2.1), no gene assigned.
- Phosphate + H+ + Inosine <=> HYXN + Ribose 1-phosphate in the cytosol. inosine:orthophosphate ribosyltransferase (EC 2.4.2.1, 2.4.2.15), no gene assigned.
- PRPP + HYXN => PPi + IMP in the cytosol. IMP:pyrophosphate phosphoribosyltransferase (EC 2.4.2.8), no gene assigned.
- H2O + IMP => Phosphate + H+ + Inosine in the cytosol. Inosine 5'-monophosphate phosphohydrolase (EC 3.1.3.5, 3.1.3.5), no gene assigned.
- GTP + L-Aspartate + IMP <=> Phosphate + GDP + 2 H+ + Adenylosuccinate in the cytosol. IMP:L-aspartate ligase (GDP-forming) (EC 6.3.4.4), no gene assigned.
- Phosphate + H+ + Deoxyinosine <=> HYXN + deoxyribose-1-phosphate in the cytosol. Deoxyinosine:orthophosphate ribosyltransferase (EC 2.4.2.1, 2.4.2.4), no gene assigned.
- H2O + AMP => Phosphate + H+ + Adenosine in the cytosol. Adenosine 5'-monophosphate phosphohydrolase (EC 3.1.3.5, 3.1.3.5), no gene assigned.
- H2O + Guanosine 3',5'-bis(diphosphate) => PPi + GDP in the cytosol. Guanosine-3',5'-bis(diphosphate) 3'-pyrophosphohydrolase (EC 3.1.7.2), no gene assigned.
- H2O + GTP => PPi + GMP in the cytosol. Guanosine 5'-triphosphate pyrophosphohydrolase (EC 3.6.1.8, 3.6.1.19), no gene assigned.
- ATP + GTP => AMP + Guanosine 5'-triphosphate,3'-diphosphate in the cytosol. ATP:GTP 3'-pyrophosphotransferase (EC 2.7.6.5), no gene assigned.
- GDP + Phosphoenolpyruvate => Pyruvate + GTP in the cytosol. GTP:pyruvate O2-phosphotransferase (EC 2.7.1.40), no gene assigned.
- GTP => PPi + cGMP in the cytosol. GTP pyrophosphate-lyase (cyclizing) (EC 4.6.1.1, 4.6.1.2), no gene assigned.
- H2O + ITP => PPi + IMP in the cytosol. Inosine 5'-triphosphate pyrophosphohydrolase (EC 3.6.1.8, 3.6.1.19), no gene assigned.
- H2O + L-Glutamine + PRPP => PPi + L-Glutamate + 5-Phosphoribosylamine in the cytosol. 5-Phosphoribosylamine:pyrophosphate phosphoribosyltransferase (EC 2.4.2.14), no gene assigned.
- ATP + Glycine + 5-Phosphoribosylamine => ADP + Phosphate + H+ + GAR in the cytosol. 5-Phospho-D-ribosylamine:glycine ligase (ADP-forming) (EC 6.3.4.13), no gene assigned.
- H2O + XTP => PPi + XMP in the cytosol. XTP pyrophosphohydrolase (EC 3.6.1.19), no gene assigned.
- H2O + dITP => PPi + dIMP in the cytosol. 2'-Deoxyinosine-5'-triphosphate pyrophosphohydrolase (EC 3.6.1.19), no gene assigned.
- H2O + 2',3'-Cyclic AMP => 3'-AMP in the cytosol. 2',3'-Cyclic AMP 3'-nucleotidohydrolase (EC 3.1.4.16), no gene assigned.
- H2O + 3'-AMP => Phosphate + H+ + Adenosine in the cytosol. 3'-Adenosine monophosphate phosphohydrolase (EC 3.1.3.6), no gene assigned.
- H2O + ATP + L-Glutamine + N-Formyl-GAR => ADP + Phosphate + L-Glutamate + H+ + 5'-Phosphoribosylformylglycinamidine in the cytosol. 5'-Phosphoribosylformylglycinamide:L-glutamine amido-ligase (EC 6.3.5.3), no gene assigned.
- ATP + 5'-Phosphoribosylformylglycinamidine <=> ADP + Phosphate + H+ + AIR in the cytosol. 2-(Formamido)-N1-(5-phosphoribosyl)acetamidine cyclo-ligase (EC 6.3.3.1), no gene assigned.
- ATP + L-Aspartate + 5'-Phosphoribosyl-4-carboxy-5-aminoimidazole => ADP + Phosphate + 2 H+ + SAICAR in the cytosol. 1-(5-Phosphoribosyl)-5-amino-4-carboxyimidazole:L-aspartate ligase (EC 6.3.2.6), no gene assigned.
- H2O + 2',3'-Cyclic GMP => Gp in the cytosol. 2',3'-Cyclic GMP 3'-nucleotidohydrolase (EC 3.1.4.16), no gene assigned.
- H2O + Gp => Phosphate + H+ + Guanosine in the cytosol. Guanosine 3'-phosphate phosphohydrolase (EC 3.1.3.6), no gene assigned.
- GTP + trdrd => H2O + dGTP + trdox in the cytosol. Ribonucleotide reductase: GTP (EC 1.17.4.2), no gene assigned.
- H2O + dGTP => PPi + dGMP in the cytosol. 2'-Deoxyguanosine 5'-triphosphate pyrophosphohydrolase (EC 3.6.1.19), no gene assigned.
- H2O + dGMP => Phosphate + H+ + Deoxyguanosine in the cytosol. 2'-Deoxyguanosine 5'-monophosphate phosphohydrolase (EC 3.1.3.5, 3.1.3.5), no gene assigned.
- H+ + Deoxyguanosine + Triphosphate => H2O + dGTP in the cytosol. dGTP triphosphohydrolase (EC 3.1.5.1), no gene assigned.
- ATP + dGMP <=> ADP + dGDP in the cytosol. ATP:(d)GMP phosphotransferase (EC 2.7.4.12, 2.7.4.8), no gene assigned.
- Phosphoenolpyruvate + dGDP => Pyruvate + dGTP in the cytosol. dATP:pyruvate O2-phosphotransferase (EC 2.7.1.40), no gene assigned.